A KEGG organism pathway
Organism: Octadecabacter arcticus (Prokaryotes > Bacteria > Alphaproteobacteria > Octadecabacter)
Projected from a reference pathway through KEGG orthologs, so not all of it need apply to this organism.

Reactions:
di-trans,poly-cis-Undecaprenyl diphosphate => di-trans,poly-cis-Undecaprenyl phosphate. di-trans,poly-cis-Undecaprenyl diphosphate + H2O <=> di-trans,poly-cis-Undecaprenyl phosphate + Orthophosphate (R05627, EC 3.6.1.27). Catalysed by undecaprenyl-diphosphatase: uppP (OA238_c43680).

This pathway is Teichoic acid biosynthesis - Octadecabacter arcticus.
KEGG pathway oar00552
Class: Metabolism > Glycan biosynthesis and metabolism

Teichoic acids (TAs) are a class of cell surface glycopolymers found in the cell wall of Gram-positive bacteria. They are anionic polymers consisting of glycerol phosphate (GroP) or ribitol phosphate (RboP) repeat units linked by phosphodiester bonds. There are two types of teichoic acids: wall teichoic acid (WTA), which is attached to peptidoglycan by a disaccharide linkage unit, and lipoteichoic acid (LTA), which is attached to the plasma membrane by the Glc-DAG anchor. The repat units of both WTA and LTA may further be modified by glycosyl residues and/or D-alanine esters, generating structural variations.
